MapMan bin: Photosynthesis > photophosphorylation > photosystem II > repair and reassembly cycle > protease (FtsH2/8)
Species: Setaria italica
Database: MapMan bin assignment (PLAZA 5.0)
Identifier: 1.1.1.4.2
Parent bin: Photosynthesis > photophosphorylation > photosystem II > repair and reassembly cycle

Genes assigned to this bin (2):
- Seita.4G099200
- Seita.4G267400
